Pathway: Monobactam biosynthesis - Corynebacterium ulcerans 809
KEGG pathway cuc00261
Organism: Corynebacterium ulcerans 809 (Prokaryotes > Bacteria > Actinomycetota > Corynebacterium)
Projected from a reference pathway through KEGG orthologs, so not all of it need apply to this organism.
Class: Metabolism > Biosynthesis of other secondary metabolites

Reactions:
- L-Aspartate => 4-Phospho-L-aspartate. ATP + L-Aspartate <=> ADP + 4-Phospho-L-aspartate (R00480, EC 2.7.2.4). Catalysed by aspartate kinase: lysC (CULC809_00222).
- Pyruvate + L-Aspartate 4-semialdehyde => (2S,4S)-4-Hydroxy-2,3,4,5-tetrahydrodipicolinate. L-Aspartate 4-semialdehyde + Pyruvate <=> (2S,4S)-4-Hydroxy-2,3,4,5-tetrahydrodipicolinate + H2O (R10147, EC 4.3.3.7). Catalysed by 4-hydroxy-tetrahydrodipicolinate synthase: dapA (CULC809_01361), CULC809_01711, nanA (CULC809_02149).
- (2S,4S)-4-Hydroxy-2,3,4,5-tetrahydrodipicolinate => 2,3,4,5-Tetrahydrodipicolinate. 2,3,4,5-Tetrahydrodipicolinate + NAD+ + H2O <=> (2S,4S)-4-Hydroxy-2,3,4,5-tetrahydrodipicolinate + NADH + H+ (R04198, EC 1.17.1.8). Catalysed by 4-hydroxy-tetrahydrodipicolinate reductase: dapB (CULC809_01363).
- (2S,4S)-4-Hydroxy-2,3,4,5-tetrahydrodipicolinate => 2,3,4,5-Tetrahydrodipicolinate. 2,3,4,5-Tetrahydrodipicolinate + NADP+ + H2O <=> (2S,4S)-4-Hydroxy-2,3,4,5-tetrahydrodipicolinate + NADPH + H+ (R04199, EC 1.17.1.8). Catalysed by 4-hydroxy-tetrahydrodipicolinate reductase: dapB.

Other genes on the map:
- asd (CULC809_00224): Aspartate-semialdehyde dehydrogenase [K00133; EC 1.2.1.11]
